Molybdopterin biosynthesis in Haloarcula amylolytica JCM 13557

Class: Cofactor biosynthesis. Proteins placed by automatic annotation (unreviewed entries).

Member: GTP 3',8-cyclase (EC 4.1.99.22). Genes: moaA (C442_19234, M0K8E4)
  GTP + AH2 + S-adenosyl-L-methionine = (8S)-3',8-cyclo-7,8-dihydroguanosine 5'-triphosphate + 5'-deoxyadenosine + L-methionine + A + H(+) [RHEA:49576]
Member: cyclic pyranopterin monophosphate synthase (EC 4.6.1.17). Genes: moaC (C442_06321, M0KNX9)
  (8S)-3',8-cyclo-7,8-dihydroguanosine 5'-triphosphate = cyclic pyranopterin phosphate + diphosphate [RHEA:49580]
Other members. Genes: C442_19356 (M0K2K5), C442_19351 (M0K3A3)
